One subsystem of Path2Models BMID000000140992, a genome-scale metabolic model of Haliangium ochraceum (strain DSM 14365 / JCM 11303 / SMP-2): 29 reactions and 38 genes.
The model assigns no subsystems; reactions are grouped by the KEGG pathway of their KEGG reaction, so a group may be only a fragment of its pathway. Arrows are two-way because the pipeline did not curate directions.

- H2O + D-glyceraldehyde 3-phosphate + L-tryptophan zwitterion ⇌ L-serine + (1S,2R)-1-C-(indol-3-yl)glycerol 3-phosphate(2-) in the intracellular. L-serine hydro-lyase [adding 1-C-(indol-3-yl)glycerol 3-phosphate; L-tryptophan and glyceraldehyde-3-phosphate-forming] (EC 4.2.1.20), encoded by Hoch_5127 or Hoch_5128 or MetaCyc_GI43_5168_MONOMER.
- indole + D-glyceraldehyde 3-phosphate ⇌ (1S,2R)-1-C-(indol-3-yl)glycerol 3-phosphate(2-) in the intracellular. (1S,2R)-1-C-(indol-3-yl)glycerol 3-phosphate D-glyceraldehyde-3-phosphate-lyase (EC 4.1.2.8, 4.2.1.20), encoded by Hoch_5128 or MetaCyc_GI43_5168_MONOMER or MetaCyc_GI43_5169_MONOMER.
- H(+) + 1-(2-carboxylatophenylamino)-1-deoxy-D-ribulose 5-phosphate(3-) ⇌ CO(2) + H2O + (1S,2R)-1-C-(indol-3-yl)glycerol 3-phosphate(2-) in the intracellular. 1-(2-Carboxyphenylamino)-1-deoxy-D-ribulose-5-phosphate carboxy-lyase(cyclizing) (EC 4.1.1.48), encoded by Hoch_3582 or MetaCyc_GI43_3602_MONOMER.
- H(+) + prephenate ⇌ CO(2) + H2O + keto-phenylpyruvate in the intracellular. prephenate hydro-lyase (decarboxylating; phenylpyruvate-forming) (EC 1.3.1.12, 4.2.1.51, 4.2.1.91), encoded by Hoch_6846.
- H(+) + L-arogenate(1-) ⇌ CO(2) + H2O + L-phenylalanine in the intracellular. L-arogenate hydro-lyase (decarboxylating; L-phenylalanine-forming) (EC 4.2.1.51, 4.2.1.91), encoded by Hoch_6846.
- prephenate + NAD(+) ⇌ NADH(2-) + CO(2) + 3-(4-hydroxyphenyl)pyruvate in the intracellular. Prephenate:NAD+ oxidoreductase(decarboxylating) (EC 1.3.1.12, 1.3.1.43, 1.3.1.52), encoded by Hoch_1368 or MetaCyc_GI43_1380_MONOMER or MetaCyc_GI43_6647_MONOMER.
- 2-oxoglutarate + L-tyrosine zwitterion ⇌ 3-(4-hydroxyphenyl)pyruvate + L-glutamate in the intracellular. L-tyrosine:2-oxoglutarate aminotransferase (EC 2.6.1.1, 2.6.1.5, 2.6.1.57, 2.6.1.9), encoded by Hoch_4968 or Hoch_5530 or Hoch_0106 or Hoch_3273.
- CO(2) + 3-(4-hydroxyphenyl)pyruvate + NADPH ⇌ NADP(+) + prephenate in the intracellular. Prephenate:NADP+ oxidoreductase(decarboxylating) (EC 1.3.1.13, 1.3.1.43), encoded by Hoch_1368 or MetaCyc_GI43_1380_MONOMER.
- H(+) + NADPH + 3-Dehydroshikimate ⇌ NADP(+) + shikimate in the intracellular. Shikimate:NADP+ 3-oxidoreductase (EC 1.1.1.25, 1.1.1.282), encoded by Hoch_6806 or MetaCyc_GI43_6855_MONOMER.
- H(+) + 3-phosphoshikimate + ADP ⇌ ATP + shikimate in the intracellular. ATP:shikimate 3-phosphotransferase (EC 2.7.1.71), encoded by Hoch_0253 or MetaCyc_GI43_262_MONOMER.
- 3-Dehydroshikimate + pyrroloquinoline quinol(3-) ⇌ pyrroloquinoline quinone + shikimate in the intracellular. Shikimate:pyrroloquinoline-quinone 3-oxidoreductase (EC 1.1.5.8, 1.1.99.25), encoded by Hoch_6806.
- H(+) + NADH(2-) + 3-Dehydroshikimate ⇌ shikimate + NAD(+) in the intracellular. shikimate:NAD+ 3-oxidoreductase (EC 1.1.1.-, 1.1.1.25, 1.1.1.282), encoded by Hoch_6806.
- H2O + NAD(+) + L-phenylalanine ⇌ H(+) + NADH(2-) + NH4(+) + keto-phenylpyruvate in the intracellular. L-phenylalanine:NAD+ oxidoreductase (deaminating) (EC 1.4.1.20, 1.4.1.9), encoded by Hoch_0106 or Hoch_3273 or Hoch_4968 or Hoch_5530.
- H(+) + anthranilate + H2O + pyruvate ⇌ NH4(+) + chorismate(2-) in the intracellular. chorismate pyruvate-lyase (amino-accepting; anthranilate-forming) (EC 4.1.3.27), encoded by Hoch_3579 or Hoch_3580.
- chorismate(2-) + phosphate ⇌ 5-O-(1-carboxylatovinyl)-3-phosphonatoshikimate in the intracellular. 5-O-(1-Carboxyvinyl)-3-phosphoshikimate phosphate-lyase (chorismate-forming) (EC 4.2.3.5), encoded by Hoch_4112 or MetaCyc_GI43_4144_MONOMER.
- 3-phosphoshikimate + phosphoenolpyruvate ⇌ 5-O-(1-carboxylatovinyl)-3-phosphonatoshikimate + phosphate in the intracellular. Phosphoenolpyruvate:3-phosphoshikimate 5-O-(1-carboxyvinyl)-transferase (EC 2.5.1.19), encoded by Hoch_3576 or MetaCyc_GI43_3596_MONOMER.
- H(+) + anthranilate + pyruvate + L-glutamate ⇌ chorismate(2-) + L-glutamine zwitterion in the intracellular. Chorismate pyruvate-lyase (amino-accepting) (EC 4.1.3.27), encoded by Hoch_3579 or Hoch_3580 or MetaCyc_GI43_3599_MONOMER.
- chorismate(2-) ⇌ prephenate in the intracellular. Chorismate pyruvatemutase (EC 5.4.99.5), encoded by Hoch_6846 or MetaCyc_GI43_6896_MONOMER.
- H2O + dioxygen + L-phenylalanine ⇌ NH4(+) + keto-phenylpyruvate + hydrogen peroxide in the intracellular. L-Phenylalanine:oxygen oxidoreductase (deaminating) (EC 1.4.3.2), encoded by Hoch_0106 or Hoch_3273 or Hoch_4968 or Hoch_5530.
- H(+) + H2O + dioxygen + L-tyrosine zwitterion ⇌ H(+) + NH4(+) + 3-(4-hydroxyphenyl)pyruvate + hydrogen peroxide in the intracellular. L-Tyrosine:oxygen oxidoreductase (deaminating) (EC 1.4.3.2), encoded by Hoch_0106 or Hoch_3273 or Hoch_4968 or Hoch_5530.
- pyruvate + L-tyrosine zwitterion ⇌ 3-(4-hydroxyphenyl)pyruvate + L-alanine zwitterion in the intracellular. L-tyrosine:pyruvate aminotransferase (EC 2.6.1.58), encoded by Hoch_0106 or Hoch_3273 or Hoch_4968 or Hoch_5530.
- pyruvate + L-phenylalanine ⇌ keto-phenylpyruvate + L-alanine zwitterion in the intracellular. L-phenylalanine:pyruvate aminotransferase (EC 2.6.1.58), encoded by Hoch_0106 or Hoch_3273 or Hoch_4968 or Hoch_5530.
- 2-oxoglutarate + L-phenylalanine ⇌ keto-phenylpyruvate + L-glutamate in the intracellular. L-Phenylalanine:2-oxoglutarate aminotransferase (EC 2.6.1.1, 2.6.1.24, 2.6.1.42, 2.6.1.5, 2.6.1.57, 2.6.1.58, 2.6.1.60, 2.6.1.7, 2.6.1.9), encoded by Hoch_0106 or Hoch_3273 or Hoch_4968 or Hoch_5530.
- H2O + L-tryptophan zwitterion ⇌ indole + L-serine in the intracellular. L-serine hydro-lyase (adding indole; L-tryptophan-forming) (EC 4.2.1.122, 4.2.1.20), encoded by Hoch_5127 or Hoch_5128 or MetaCyc_GI43_5168_MONOMER.
- H2O + D-erythrose 4-phosphate(2-) + phosphoenolpyruvate ⇌ 7-phospho-2-dehydro-3-deoxy-D-arabino-heptonate + phosphate in the intracellular. Phosphoenolpyruvate:D-erythrose-4-phosphate C-(1-carboxyvinyl)transferase (phosphate hydrolysing, 2-carboxy-2-oxoethyl-forming) (EC 2.5.1.54, 4.1.2.15), encoded by Hoch_0260 or MetaCyc_GI43_269_MONOMER.
- (-)-3-dehydroquinate + phosphate ⇌ 7-phospho-2-dehydro-3-deoxy-D-arabino-heptonate in the intracellular. 2-Dehydro-3-deoxy-D-arabino-heptonate 7-phosphate phosphate-lyase (cyclyzing) (EC 4.2.3.4, 4.6.1.3), encoded by Hoch_0253 or MetaCyc_GI43_262_MONOMER.
- anthranilate + 5-phosphoribosyl diphosphate ⇌ diphosphate(3-) + N-(5-phosphonato-beta-D-ribosyl)anthranilate in the intracellular. N-(5-Phospho-D-ribosyl)anthranilate:pyrophosphate phosphoribosyl-transferase (EC 2.4.2.18), encoded by Hoch_3581 or Hoch_6801 or MetaCyc_GI43_3601_MONOMER or MetaCyc_GI43_6850_MONOMER.
- N-(5-phosphonato-beta-D-ribosyl)anthranilate ⇌ 1-(2-carboxylatophenylamino)-1-deoxy-D-ribulose 5-phosphate(3-) in the intracellular. N-(5-Phospho-beta-D-ribosyl)anthranilate ketol-isomerase (EC 5.3.1.24), encoded by Hoch_3583 or Hoch_5665 or MetaCyc_GI43_3603_MONOMER or MetaCyc_GI43_5710_MONOMER.
- H2O + 3-Dehydroshikimate ⇌ (-)-3-dehydroquinate in the intracellular. 3-Dehydroquinate hydro-lyase (EC 4.2.1.10), encoded by Hoch_0255 or MetaCyc_GI43_264_MONOMER.

Subsystem: Phenylalanine, tyrosine and tryptophan biosynthesis